A KEGG organism pathway
Organism: Zalophus californianus (California sea lion) (Eukaryotes > Animals > Mammals > Carnivora)
Derived from the reference map by orthology, which does not show that the pathway is active here.

## Interactions and regulation (reference wiring, genes placed by orthology)
  Key: -> activation, -| inhibition, => induced expression, =| repressed expression, --- binding, -+- dissociation, ..> indirect effect, -/- lost interaction, ... state change.
  PTPRC -> LCK; FYN (dephosphorylation)
  FYN -> LCK; 113938221 [ZAP70] (phosphorylation)
  LCK -> 113938221 [ZAP70] (phosphorylation)
  113938221 [ZAP70] --- CD247; DLG1
  113938221 [ZAP70] -> MAPK12 group (MAPK12, MAPK11, MAPK14, MAPK13); LAT; LCP2 (phosphorylation)
  CD247 --- FYN (phosphorylation)
  DLG1 --- MAPK12 group
  MAPK12 group -> NFATC2/NFATC1/NFATC3 (indirect effect)
  NFATC2/NFATC1/NFATC3 => IL2; IL4; IL5; IL10; IFNG; CSF2; TNF; CDK4
  LAT --- GRAP2
  GRAP2 --- LCP2
  CD4/CD8A/CD8B --- LCK
  CD3E --- FYN (phosphorylation)
  CBLB -| LCK; FYN (ubiquitination)
  CBLB -| 113938221 [ZAP70] (ubiquitination)
  NCK1/NCK2 --- LCP2
  NCK1/NCK2 -> PAK1 group (PAK1, PAK2, PAK3, PAK4, PAK5, PAK6) (phosphorylation)
  GRB2 --- LAT
  GRB2 -> SOS2/SOS1
  SOS2/SOS1 -> RASGRP1
  RASGRP1 -> HRAS/KRAS/NRAS
  HRAS/KRAS/NRAS ..> FOS/JUN
  HRAS/KRAS/NRAS -> RAF1
  RAF1 -> MAP2K1/MAP2K2 (phosphorylation)
  MAP2K1/MAP2K2 -> MAPK1/MAPK3 (phosphorylation)
  MAPK1/MAPK3 -> FOS/JUN (phosphorylation)
  FOS/JUN => IL2; IL4; IL5; IL10; IFNG; CSF2; TNF; CDK4
  ITK/TEC --- LCP2
  ITK/TEC -> VAV1/VAV2/VAV3; PLCG1 (phosphorylation)
  VAV1/VAV2/VAV3 --- LCP2
  VAV1/VAV2/VAV3 -> CDC42 group (CDC42, RHOA, 113908643 [CDC42], 113920047 [CDC42], 113931995 [CDC42], 113934992 [CDC42], 113936173 [CDC42], 113936412 [CDC42], 118356749 [CDC42], 113930801 [RHOA])
  PLCG1 --- LCP2; LAT
  PLCG1 is linked to PRKCQ and RASGRP1 via Diacylglycerol
  PLCG1 -> D-myo-Inositol 1,4,5-trisphosphate
  PRKCQ -> MAP3K7
  PRKCQ -> CARD11 (phosphorylation)
  MAP3K7 -> IKBKB (phosphorylation)
  IKBKB phosphorylates NFKBIB/NFKBIA/NFKBIE
  NFKBIB/NFKBIA/NFKBIE -+- NFKB1/RELA
  NFKB1/RELA => IL2; IL4; IL5; IL10; IFNG; CSF2; TNF; CDK4
  Calcium cation -> PPP3CB group (PPP3CB, PPP3CC, PPP3CA, PPP3R2, PPP3R1)
  PPP3CB group -> NFATC2/NFATC1/NFATC3 (dephosphorylation)
  PTPN6/PTPN11/113934090 [PTPN11] --- PDCD1; CTLA4
  PTPN6/PTPN11/113934090 [PTPN11] -| 113938221 [ZAP70]; CD247; PIK3CB group (PIK3CB, PIK3CA, PIK3CD, PIK3R3, PIK3R2, PIK3R1) (dephosphorylation)
  PDCD1 -> PPP2CB group (PPP2CB, PPP2CA, PPP2R1B, PPP2R1A, PPP2R2D, PPP2R2A, PPP2R2C, PPP2R2B, PPP2R3C, PPP2R3A, PPP2R3B, PPP2R5C, PPP2R5E, PPP2R5B, PPP2R5D, PPP2R5A, 113930731 [PPP2C])
  PPP2CB group -| AKT1/AKT3/AKT2 (dephosphorylation)
  AKT1/AKT3/AKT2 -| GSK3B (phosphorylation)
  AKT1/AKT3/AKT2 -> MAP3K8 (phosphorylation)
  MAP3K8 -> MAP3K14 (phosphorylation)
  MAP3K14 -> the complex of IKBKB + IKBKG/113930597 [IKBKG]/118356554 [IKBKG] + CHUK (phosphorylation)
  GSK3B -| NFATC2/NFATC1/NFATC3 (phosphorylation)
  PIK3CB group is linked to AKT1/AKT3/AKT2 via Phosphatidylinositol-3,4,5-trisphosphate
  PIK3CB group is linked to PDPK1 (relation type not given)
  PDPK1 -> AKT1/AKT3/AKT2 (phosphorylation)
  BCL10 --- MAP3K7
  the complex of MALT1 + BCL10 + CARD11 -> IKBKG/113930597 [IKBKG]/118356554 [IKBKG] (ubiquitination)
  MAP2K7 -> MAP3K7; MAPK8/MAPK10/MAPK9 (phosphorylation)
  MAPK8/MAPK10/MAPK9 -> FOS/JUN (phosphorylation)
  ICOS -> CD40LG; PIK3CB group
  CD28 -> GRB2; PIK3CB group

## Genes
  PIK3CB (113917022): phosphatidylinositol 4,5-bisphosphate 3-kinase catalytic subunit beta isoform isoform X1 [K00922; EC 2.7.1.153]
  PIK3CA (113918898): phosphatidylinositol 4,5-bisphosphate 3-kinase catalytic subunit alpha isoform [K00922; EC 2.7.1.153]
  PIK3CD (113924761): phosphatidylinositol 4,5-bisphosphate 3-kinase catalytic subunit delta isoform isoform X1 [K00922; EC 2.7.1.153]
  PLCG1 (113938304): LOW QUALITY PROTEIN: 1-phosphatidylinositol 4,5-bisphosphate phosphodiesterase gamma-1 [K01116; EC 3.1.4.11]
  CDK4 (113921783): cyclin-dependent kinase 4 [K02089; EC 2.7.11.22]
  NFKB1 (113924266): nuclear factor NF-kappa-B p105 subunit isoform X1 [K02580]
  NFKBIB (113936110): NF-kappa-B inhibitor beta [K02581]
  PIK3R3 (113911688): phosphatidylinositol 3-kinase regulatory subunit gamma isoform X1 [K02649]
  PIK3R2 (113917179): phosphatidylinositol 3-kinase regulatory subunit beta [K02649]
  PIK3R1 (113928897): phosphatidylinositol 3-kinase regulatory subunit alpha isoform X1 [K02649]
  HRAS (113914876): GTPase HRas isoform X1 [K02833]
  GSK3B (113918509): glycogen synthase kinase-3 beta isoform X1 [K03083; EC 2.7.11.26]
  SOS2 (113908972): son of sevenless homolog 2 isoform X1 [K03099]
  SOS1 (113937127): son of sevenless homolog 1 isoform X1 [K03099]
  TNF (113927740): tumor necrosis factor [K03156]
  CD40LG (113931071): CD40 ligand [K03161]
  PPP2R1B (113913854): serine/threonine-protein phosphatase 2A 65 kDa regulatory subunit A beta isoform isoform X1 [K03456]
  PPP2R1A (113935813): serine/threonine-protein phosphatase 2A 65 kDa regulatory subunit A alpha isoform isoform X1 [K03456]
  PPP3CB (113919467): serine/threonine-protein phosphatase 2B catalytic subunit beta isoform isoform X1 [K04348; EC 3.1.3.16]
  PPP3CC (113924138): serine/threonine-protein phosphatase 2B catalytic subunit gamma isoform isoform X1 [K04348; EC 3.1.3.16]
  PPP3CA (113924414): serine/threonine-protein phosphatase 2B catalytic subunit alpha isoform isoform X1 [K04348; EC 3.1.3.16]
  RASGRP1 (113909981): RAS guanyl-releasing protein 1 isoform X1 [K04350]
  PPP2R2D (113918397): serine/threonine-protein phosphatase 2A 55 kDa regulatory subunit B delta isoform isoform X1 [K04354]
  PPP2R2A (113924526): serine/threonine-protein phosphatase 2A 55 kDa regulatory subunit B alpha isoform isoform X1 [K04354]
  PPP2R2C (113925887): protein phosphatase 2, regulatory subunit B, gamma isoform X1 [K04354]
  PPP2R2B (113929021): serine/threonine-protein phosphatase 2A 55 kDa regulatory subunit B beta isoform isoform X1 [K04354]
  GRB2 (113939579): growth factor receptor-bound protein 2 isoform X1 [K04364]
  RAF1 (113916244): RAF proto-oncogene serine/threonine-protein kinase isoform X1 [K04366; EC 2.7.11.1]
  MAP2K1 (113908979): dual specificity mitogen-activated protein kinase kinase 1 isoform X1 [K04368; EC 2.7.12.2]
  MAP2K2 (113917006): dual specificity mitogen-activated protein kinase kinase 2 isoform X1 [K04369; EC 2.7.12.2]
  MAPK1 (113912320): mitogen-activated protein kinase 1 [K04371; EC 2.7.11.24]
  MAPK3 (113933258): mitogen-activated protein kinase 3 [K04371; EC 2.7.11.24]
  FOS (113910278): proto-oncogene c-Fos [K04379]
  PPP2CB (113925121): serine/threonine-protein phosphatase 2A catalytic subunit beta isoform [K04382; EC 3.1.3.16]
  PPP2CA (113929378): serine/threonine-protein phosphatase 2A catalytic subunit alpha isoform [K04382; EC 3.1.3.16]
  113930731: serine/threonine-protein phosphatase 2A catalytic subunit alpha isoform-like [K04382; EC 3.1.3.16]
  113908643: cell division control protein 42 [K04393]
  113920047: cell division control protein 42 [K04393]
  CDC42 (113929757): cell division control protein 42 homolog isoform X1 [K04393]
  113931995: cell division control protein 42 [K04393]
  113934992: cell division control protein 42 [K04393]
  113936173: cell division control protein 42 [K04393]
  113936412: cell division control protein 42 [K04393]
  118356749: cell division control protein 42 [K04393]
  PAK1 (113914974): serine/threonine-protein kinase PAK 1 isoform X1 [K04409; EC 2.7.11.1]
  PAK2 (113918834): serine/threonine-protein kinase PAK 2 isoform X1 [K04410; EC 2.7.11.1]
  MAP3K8 (113922054): mitogen-activated protein kinase kinase kinase 8 [K04415; EC 2.7.11.25]
  MAP3K7 (113926671): mitogen-activated protein kinase kinase kinase 7 isoform X1 [K04427; EC 2.7.11.25]
  MAP2K7 (113917379): dual specificity mitogen-activated protein kinase kinase 7 isoform X1 [K04431; EC 2.7.12.2]
  MAPK8 (113922602): mitogen-activated protein kinase 8 isoform X1 [K04440; EC 2.7.11.24]
  MAPK10 (113925863): mitogen-activated protein kinase 10 isoform X1 [K04440; EC 2.7.11.24]
  MAPK9 (113928769): mitogen-activated protein kinase 9 isoform X1 [K04440; EC 2.7.11.24]
  MAPK12 (113921975): mitogen-activated protein kinase 12 isoform X1 [K04441; EC 2.7.11.24]
  MAPK11 (113923113): mitogen-activated protein kinase 11 isoform X1 [K04441; EC 2.7.11.24]
  MAPK14 (113926549): mitogen-activated protein kinase 14 isoform X1 [K04441; EC 2.7.11.24]
  MAPK13 (113927499): mitogen-activated protein kinase 13 isoform X1 [K04441; EC 2.7.11.24]
  NFATC1 (113926172): nuclear factor of activated T-cells, cytoplasmic 1 isoform X1 [K04446]
  JUN (113939569): transcription factor AP-1 [K04448]
  AKT1 (113910017): RAC-alpha serine/threonine-protein kinase isoform X1 [K04456; EC 2.7.11.1]
  AKT3 (113932035): RAC-gamma serine/threonine-protein kinase isoform X1 [K04456; EC 2.7.11.1]
  AKT2 (113935537): RAC-beta serine/threonine-protein kinase isoform X1 [K04456; EC 2.7.11.1]
  MAP3K14 (113939264): mitogen-activated protein kinase kinase kinase 14 [K04466; EC 2.7.11.25]
  CHUK (113923411): inhibitor of nuclear factor kappa-B kinase subunit alpha isoform X1 [K04467; EC 2.7.11.10]
  RHOA (113916294): transforming protein RhoA [K04513]
  113930801: Ras homolog gene family, member A [K04513]
  IFNG (113922097): interferon gamma isoform X1 [K04687]
  NFKBIA (113910226): NF-kappa-B inhibitor alpha isoform X1 [K04734]
  RELA (113914948): transcription factor p65 [K04735]
  CSF2 (113929387): granulocyte-macrophage colony-stimulating factor [K05427]
  IL5 (113929951): interleukin 5 [K05428]
  IL2 (113925933): interleukin-2 [K05429]
  IL4 (113929402): interleukin-4 [K05430]
  IL10 (113933458): interleukin-10 [K05443]
  PTPN6 (113923028): LOW QUALITY PROTEIN: tyrosine-protein phosphatase non-receptor type 6 [K05697; EC 3.1.3.48]
  FYN (113927359): tyrosine-protein kinase Fyn isoform X1 [K05703; EC 2.7.10.2]
  VAV1 (113917495): proto-oncogene vav isoform X1 [K05730]
  VAV2 (113934411): guanine nucleotide exchange factor VAV2 isoform X1 [K05730]
  VAV3 (113936670): guanine nucleotide exchange factor VAV3 isoform X1 [K05730]
  PAK3 (113930740): serine/threonine-protein kinase PAK 3 isoform X1 [K05733; EC 2.7.11.1]
  PAK4 (113936684): serine/threonine-protein kinase PAK 4 isoform X1 [K05734; EC 2.7.11.1]
  PAK6 (113909995): serine/threonine-protein kinase PAK 6 [K05735; EC 2.7.11.1]
  PAK5 (113938315): serine/threonine-protein kinase PAK 5 [K05736; EC 2.7.11.1]
  LCK (113932258): tyrosine-protein kinase Lck [K05856; EC 2.7.10.2]
  NFKBIE (113927640): NF-kappa-B inhibitor epsilon [K05872]
  PPP3R2 (113934908): calcineurin subunit B type 2 [K06268]
  PPP3R1 (113937385): calcineurin subunit B type 1 [K06268]
  PDPK1 (113933750): 3-phosphoinositide-dependent protein kinase 1 [K06276; EC 2.7.11.1]
  CD3D (113914770): T-cell surface glycoprotein CD3 delta chain [K06450]
  CD3E (113913757): T-cell surface glycoprotein CD3 epsilon chain [K06451]
  CD3G (113914424): T-cell surface glycoprotein CD3 gamma chain [K06452]
  CD247 (113933742): T-cell surface glycoprotein CD3 zeta chain isoform X1 [K06453]
  CD4 (113922007): T-cell surface glycoprotein CD4 [K06454]
  CD8A (113938652): T-cell surface glycoprotein CD8 alpha chain [K06458]
  CD8B (113937809): T-cell surface glycoprotein CD8 beta chain [K06459]
  CD28 (113920789): LOW QUALITY PROTEIN: T-cell-specific surface glycoprotein CD28 [K06470]
  PTPRC (113931947): receptor-type tyrosine-protein phosphatase C isoform X1 [K06478; EC 3.1.3.48]
  CTLA4 (113920033): cytotoxic T-lymphocyte-associated protein 4 [K06538]
  ICOS (113919213): inducible T-cell co-stimulator [K06713]
  PDCD1 (113919999): programmed cell death protein 1 [K06744]
  IKBKB (113924180): LOW QUALITY PROTEIN: inhibitor of nuclear factor kappa-B kinase subunit beta [K07209; EC 2.7.11.10]
  113930597: inhibitor of nuclear factor kappa-B kinase subunit gamma [K07210]
  IKBKG (113930605): NF-kappa-B essential modulator isoform X1 [K07210]
  118356554: inhibitor of nuclear factor kappa-B kinase subunit gamma [K07210]
  PTPN11 (113912429): tyrosine-protein phosphatase non-receptor type 11 isoform X1 [K07293; EC 3.1.3.48]
  113934090: LOW QUALITY PROTEIN: tyrosine-protein phosphatase non-receptor type 11-like [K07293; EC 3.1.3.48]
  113938221: tyrosine-protein kinase ZAP-70 [K07360; EC 2.7.10.2]
  LCP2 (113928914): lymphocyte cytosolic protein 2 [K07361]
  LAT (113932720): linker for activation of T-cells family member 1 isoform X2 [K07362]
  ITK (113929341): tyrosine-protein kinase ITK/TSK isoform X1 [K07363; EC 2.7.10.2]
  TEC (113925248): tyrosine-protein kinase Tec isoform X1 [K07364; EC 2.7.10.2]
  NCK1 (113916887): NCK adaptor protein 1 [K07365]
  GRAP2 (113921947): GRB2-related adaptor protein 2 [K07366]
  CARD11 (113933520): caspase recruitment domain-containing protein 11 [K07367]
  BCL10 (113911253): B-cell CLL/lymphoma 10 [K07368]
  MALT1 (113912891): mucosa-associated lymphoid tissue lymphoma translocation protein 1 [K07369; EC 3.4.22.-]
  KRAS (113921792): GTPase KRas isoform X1 [K07827]
  NRAS (113931879): GTPase NRas [K07828]
  PPP2R3C (113909515): serine/threonine-protein phosphatase 2A regulatory subunit B'' subunit gamma isoform X1 [K11583]
  PPP2R3A (113918625): serine/threonine-protein phosphatase 2A regulatory subunit B'' subunit alpha isoform X1 [K11583]
  PPP2R3B (113930651): serine/threonine-protein phosphatase 2A regulatory subunit B'' subunit beta isoform X1 [K11583]
  PPP2R5C (113908519): serine/threonine-protein phosphatase 2A 56 kDa regulatory subunit gamma isoform isoform X1 [K11584]
  PPP2R5E (113909061): serine/threonine-protein phosphatase 2A 56 kDa regulatory subunit epsilon isoform [K11584]
  PPP2R5B (113914217): serine/threonine-protein phosphatase 2A 56 kDa regulatory subunit beta isoform [K11584]
  PPP2R5D (113926341): serine/threonine-protein phosphatase 2A 56 kDa regulatory subunit delta isoform [K11584]
  PPP2R5A (113933479): serine/threonine-protein phosphatase 2A 56 kDa regulatory subunit alpha isoform [K11584]
  DLG1 (113916566): disks large homolog 1 isoform X1 [K12076]
  NFATC2 (113938162): nuclear factor of activated T-cells, cytoplasmic 2 isoform X1 [K17332]
  NFATC3 (113935527): nuclear factor of activated T-cells, cytoplasmic 3 isoform X1 [K17333]
  PRKCQ (113923004): protein kinase C theta type [K18052; EC 2.7.11.13]
  NCK2 (113937472): NCK adaptor protein 2 [K19862]
  CBLB (113917547): E3 ubiquitin-protein ligase CBL-B isoform X1 [K22517; EC 2.3.2.27]

Name of this pathway: T cell receptor signaling pathway - Zalophus californianus (California sea lion)
KEGG pathway zca04660
Class: Organismal Systems > Immune system
